Protein modification > glycosylation > C-linked glycosylation
Digitaria exilis, MapMan bin assignment (PLAZA 5.0)

Identifier: 18.1.3
Parent bin: Protein modification > glycosylation
Child terms with annotated genes: Protein modification > glycosylation > C-linked glycosylation > C-glucosyltransferase (CGT) (7)

Protein modification > glycosylation > C-linked glycosylation > C-glucosyltransferase (CGT) (7):
Dexi4A01G0011790, Dexi4A01G0011820, Dexi4A01G0011830, Dexi4A01G0011840, Dexi4A01G0012350, Dexi4B01G0011920, Dexi4B01G0012430
